AGORA2 Arcanobacterium haemolyticum DSM 20595: Fructose and mannose metabolism
Organism: Arcanobacterium haemolyticum DSM 20595
9 reactions and 9 genes.

reaction | equation | compartment | EC | gene rule | PMID
Hexokinase (D-Mannose:ATP) | ATP + D-Mannose -> ADP + H+ + D-Mannose 6-phosphate | cytosol | 2.7.1.1, 2.7.1.7 | - | -
Mannose-6-Phosphate Isomerase | D-Mannose 6-phosphate <-> D-Fructose 6-phosphate | cytosol | 5.3.1.8 | g.2746.peg.471 | -
UTP:D-Fructose-6-Phosphate 1-Phosphotransferase | D-Fructose 6-phosphate + UTP -> D-Fructose 1,6-bisphosphate + H+ + UDP | cytosol | - | g.2746.peg.1283 | -
Mannose-1-Phosphate Guanylyltransferase (GDP) | GDP + H+ + D-Mannose 1-phosphate -> GDP-alpha-D-mannose(2-) + phosphate | cytosol | 2.7.7.22 | g.2746.peg.662 or g.2746.peg.662 | -
Alpha-galactosidase (EC 3.2.1.22) | H2O + mannotriose (beta-1,4) <-> D-Galactose + Melibiose | cytosol | 3.2.1.22 | g.2746.peg.381 | -
xylose isomerase | D-glucose <-> D-Fructose | cytosol | 5.3.1.5 | g.2746.peg.167 | -
Hexokinase (D-Fructose:ATP) | ATP + D-Fructose -> ADP + D-Fructose 6-phosphate + H+ | cytosol | 2.7.1.1, 2.7.1.4 | g.2746.peg.692 or g.2746.peg.1123 | -
Ketohexokinase | ATP + D-Fructose -> ADP + D-Fructose 1-phosphate + H+ | cytosol | 2.7.1.3 | g.2746.peg.746 | -
D-Fructose 1-Phosphate D-Glyceraldehyde-3-Phosphate-Lyase | D-Fructose 1-phosphate <-> Dihydroxyacetone phosphate + D-Glyceraldehyde | cytosol | 4.1.2.13 | g.2746.peg.409 | -

Genes: g.2746.peg.409, g.2746.peg.692, g.2746.peg.1123, g.2746.peg.746, g.2746.peg.662, g.2746.peg.471, g.2746.peg.381, g.2746.peg.167, g.2746.peg.1283